One subsystem of modelBCMVA (27410/27410-2020-group-project-group-7_vibrio-natriegens), a genome-scale metabolic model of Vibrio natriegens NBRC 15636 = ATCC 14048 = DSM 759: 3 reactions and 3 genes.
The model file names no subsystems; reactions are grouped by the subsystem or pathway that their identifiers have in BiGG, VMH, KEGG or MetaCyc, so a group may be only a fragment of its pathway.

1. Adenylate kinase
   CMP + CTP <=> 2 CDP  (cytosol)
   Genes: WP_014231127.1

2. Adenylate kinase
   CTP + DCMP <=> CDP + DCDP  (cytosol)
   Genes: WP_014231127.1

3. Sulfate adenylyltransferase, EC 2.7.7.4
   ATP + H+ + Sulfate => Adenosine 5'-phosphosulfate + Diphosphate  (cytosol)
   Genes: WP_020335738.1 and WP_020335742.1

Genes: WP_014231127.1, WP_020335738.1, WP_020335742.1

Subsystem: Nucleotides